A KEGG organism pathway
Organism: Veillonella orientalis (Prokaryotes > Bacteria > other Bacillota > Veillonella)
The steps and any description are KEGG's general ones. This genome's genes are matched to them by orthology.

Genes
- VEIS_t00220: tRNA-Met [K14230]
- VEIS_t00390: tRNA-Met [K14230]
- VEIS_t00410: tRNA-Met [K14230]
- dnaK (VEIS_06300): (GenBank) chaperone protein DnaK [K04043]
- groL (VEIS_07820): (GenBank) 60 kDa chaperonin [K04077; EC 5.6.1.7]

The pathway described above: Integrated stress response (ISR) signaling pathway - Veillonella orientalis
KEGG pathway vor04156
Class: Cellular Processes > Cell growth and death
